Organism: Nonomuraea montanisoli. Proteins placed by automatic annotation (unreviewed entries).

Member: UDP-N-acetylglucosamine diphosphorylase (EC 2.7.7.23); glucosamine-1-phosphate N-acetyltransferase (EC 2.3.1.157). Genes: glmU (HTZ77_28820, A0A7Y6M694)
  N-acetyl-alpha-D-glucosamine 1-phosphate + UTP + H(+) = UDP-N-acetyl-alpha-D-glucosamine + diphosphate [RHEA:13509]
  alpha-D-glucosamine 1-phosphate + acetyl-CoA = N-acetyl-alpha-D-glucosamine 1-phosphate + CoA + H(+) [RHEA:13725]

Pathway: LPS lipid A biosynthesis (bacterial outer membrane biogenesis) in Nonomuraea montanisoli.
